Isoprenoid biosynthesis in Methanothermococcus okinawensis IH1

Genome GCF_000179575.2 (Euryarchaeota); 6 of 18 orthologous groups present.

- GldA, Glycerol dehydrogenase (COG0371; EC 1.1.1.6): METOK_RS00535 (WP_013866291.1, 340 aa)
- PksG, 3-hydroxy-3-methylglutaryl CoA synthase (COG3425; EC 2.3.3.10): METOK_RS07525 (WP_013867624.1, 348 aa)
- HMG1, Hydroxymethylglutaryl-CoA reductase (COG1257; EC 1.1.1.34): METOK_RS06870 (WP_013867496.1, 408 aa)
- ERG12, Mevalonate kinase (COG1577; EC 2.7.1.36): METOK_RS02220 (WP_013866616.1, 383 aa)
- LldD, Isopentenyl-diphosphate delta-isomerase (COG1304; EC 5.3.3.2): METOK_RS03860 (WP_013866919.1, 355 aa)
- IspA, Geranylgeranyl pyrophosphate synthase (COG0142; EC 2.5.1.10): METOK_RS03870 (WP_013866921.1, 319 aa)
Not found in this genome: GlpA (COG0578), GpsA (COG0240), DAK1 (COG2376), ERG8 (COG3890), MVD1 (COG3407), Idi (COG1443), Dxr (COG0743), IspD (COG1211), IspE (COG1947), IspF (COG0245), IspG (COG0821), IspH (COG0761)
